Organism: Micromonospora pallida. Proteins placed by automatic annotation (unreviewed entries).

Sub-pathway: acetyl-CoA from acetate
Step 1 of 2: acetate kinase (EC 2.7.2.1). Genes: ackA (GA0074692_6241, A0A1C6THN6)
  acetate + ATP = acetyl phosphate + ADP [RHEA:11352]
Step 2 of 2: phosphate acetyltransferase (EC 2.3.1.8). Genes: GA0074692_6242 (A0A1C6TI89)
  acetyl-CoA + phosphate = acetyl phosphate + CoA [RHEA:19521]

Pathway: acetyl-CoA biosynthesis (metabolic intermediate biosynthesis) in Micromonospora pallida.
